Organism: Stella humosa ATCC 43930, genome GCF_006738645.1 (Alphaproteobacteria); 1 of 6 orthologous groups of one pathway present.

- ChiX, Type X secretion system peptidoglycan hydrolase component ChiX (COG6078): STVA_RS03170 (WP_123694285.1, 355 aa)
Not found in this genome: ChiW (COG6077), ChiY (COG6079), ChiZ (COG6080), LydA (COG6081), ZliS (COG3926)

Pathway or system: Type X secretion system.
